# Photosynthesis > photophosphorylation > chlororespiration > NADH dehydrogenase-like (NDH) complex > assembly and maintenance > ndhA-specific mRNA splicing factor

Organism: Manihot esculenta
Source: MapMan bin assignment (MapMan store resource 540)

Genes assigned to this bin (2):
- manes.13g080600
- manes.13g080900

Identifier: 1.1.8.1.6.1
Parent bin: Photosynthesis > photophosphorylation > chlororespiration > NADH dehydrogenase-like (NDH) complex > assembly and maintenance
